Organism: Leptospira fluminis. Proteins placed by automatic annotation (unreviewed entries).

Sub-pathway: L-leucine from 3-methyl-2-oxobutanoate
Step 1 of 4: 2-isopropylmalate synthase (EC 2.3.3.13). Genes: leuA (EHO61_17060, A0A4R9GMG1)
  3-methyl-2-oxobutanoate + acetyl-CoA + H2O = (2S)-2-isopropylmalate + CoA + H(+) [RHEA:21524]
Step 2 of 4: 3-isopropylmalate dehydratase (EC 4.2.1.33). Genes: leuD (EHO61_16615, A0A4R9GKD7), leuC (EHO61_16610, A0A4R9GLH2), leuD (EHO61_07385, A0A4R9GQ30), leuC (EHO61_07380, A0A4R9GRV9)
  (2R,3S)-3-isopropylmalate = (2S)-2-isopropylmalate [RHEA:32287]
Step 3 of 4: 3-isopropylmalate dehydrogenase (EC 1.1.1.85). Genes: leuB (EHO61_16860, A0A4R9GM70)
  (2R,3S)-3-isopropylmalate + NAD(+) = 4-methyl-2-oxopentanoate + CO2 + NADH [RHEA:32271]
Step 4 of 4: branched-chain-amino-acid transaminase (EC 2.6.1.42). Genes: ilvE (EHO61_04475, A0A4R9GSC1)
  L-isoleucine + 2-oxoglutarate = (S)-3-methyl-2-oxopentanoate + L-glutamate [RHEA:24801]
  L-valine + 2-oxoglutarate = 3-methyl-2-oxobutanoate + L-glutamate [RHEA:24813]
  L-leucine + 2-oxoglutarate = 4-methyl-2-oxopentanoate + L-glutamate [RHEA:18321]

Pathway: L-leucine biosynthesis (amino-acid biosynthesis) in Leptospira fluminis.
